O-Antigen nucleotide sugar biosynthesis - Cellulomonas chengniuliangii
KEGG pathway cche00541
Organism: Cellulomonas chengniuliangii (Prokaryotes > Bacteria > Actinomycetota > Cellulomonas)
Genes are placed on KEGG's reference pathway by orthology. The organism may not use every step.
Class: Metabolism > Glycan biosynthesis and metabolism

dTDP-L-Rha biosynthesis, Glc-1P => dTDP-L-Rha (module M00793, complete in this genome)
(1) D-Glucose 1-phosphate => dTDP-glucose. dTTP + D-Glucose 1-phosphate <=> Diphosphate + dTDP-glucose (R02328, EC 2.7.7.24). Catalysed by glucose-1-phosphate thymidylyltransferase: rfbA (NP064_11960).
(2) dTDP-glucose => dTDP-4-oxo-6-deoxy-D-glucose. dTDP-glucose <=> dTDP-4-oxo-6-deoxy-D-glucose + H2O (R06513, EC 4.2.1.46). Catalysed by dTDP-glucose 4,6-dehydratase: rfbB (NP064_12075).
(3) dTDP-4-oxo-6-deoxy-D-glucose <=> dTDP-4-dehydro-beta-L-rhamnose (R06514, EC 5.1.3.13). Catalysed by dTDP-4-dehydrorhamnose 3,5-epimerase: rfbC (NP064_04010), NP064_11950.
(4) dTDP-4-dehydro-beta-L-rhamnose => dTDP-L-rhamnose. dTDP-L-rhamnose + NADP+ <=> dTDP-4-dehydro-beta-L-rhamnose + NADPH + H+ (R02777, EC 1.1.1.133). Catalysed by dTDP-4-dehydrorhamnose reductase: rfbD (NP064_11945).

GDP-D-Rha4N biosynthesis, Fru-6P => GDP-D-Rha4N (module M01006, complete in this genome)
(1) D-Fructose 6-phosphate => D-Mannose 6-phosphate. D-Mannose 6-phosphate <=> D-Fructose 6-phosphate (R00772, EC 5.3.1.8). Catalysed by mannose-6-phosphate isomerase: manA (NP064_11940).
(2) D-Mannose 6-phosphate <=> D-Mannose 1-phosphate (R01818, EC 5.4.2.8). Catalysed by phosphomannomutase: NP064_04605, NP064_11860.
(3) D-Mannose 1-phosphate <=> GDP-mannose. GTP + D-Mannose 1-phosphate <=> Diphosphate + GDP-mannose (R00885, EC 2.7.7.13). Catalysed by mannose-1-phosphate guanylyltransferase: NP064_04540.
(4) GDP-mannose => GDP-4-dehydro-6-deoxy-D-mannose. GDP-mannose <=> GDP-4-dehydro-6-deoxy-D-mannose + H2O (R00888, EC 4.2.1.47). Catalysed by GDPmannose 4,6-dehydratase: NP064_12020, gmd (NP064_12025).
(5) GDP-4-dehydro-6-deoxy-D-mannose => GDP-4-amino-4,6-dideoxy-alpha-D-mannose. GDP-4-amino-4,6-dideoxy-alpha-D-mannose + 2-Oxoglutarate <=> GDP-4-dehydro-6-deoxy-D-mannose + L-Glutamate (R10460, EC 2.6.1.102). Catalysed by perosamine synthetase: NP064_12140.

Further reactions
UDP-glucose => UDP-glucuronate. UDP-glucose + H2O + 2 NAD+ <=> UDP-glucuronate + 2 NADH + 2 H+ (R00286, EC 1.1.1.22). Catalysed by UDPglucose 6-dehydrogenase: NP064_12130.
D-Glucose 1-phosphate <=> CDP-glucose. CTP + D-Glucose 1-phosphate <=> Diphosphate + CDP-glucose (R00956, EC 2.7.7.33). Catalysed by glucose-1-phosphate cytidylyltransferase: rfbF (NP064_04020).
UDP-N-acetyl-alpha-D-glucosamine <=> UDP-N-acetyl-D-mannosamine (R00420, EC 5.1.3.14). Catalysed by UDP-N-acetylglucosamine 2-epimerase (non-hydrolysing): NP064_12095.
D-Glucose 1-phosphate <=> UDP-glucose. UTP + D-Glucose 1-phosphate <=> Diphosphate + UDP-glucose (R00289, EC 2.7.7.9). Catalysed by UTP--glucose-1-phosphate uridylyltransferase: galU (NP064_03785).
N-Acetyl-alpha-D-glucosamine 1-phosphate => UDP-N-acetyl-alpha-D-glucosamine. UTP + N-Acetyl-alpha-D-glucosamine 1-phosphate <=> Diphosphate + UDP-N-acetyl-alpha-D-glucosamine (R00416, EC 2.7.7.23). Catalysed by bifunctional UDP-N-acetylglucosamine pyrophosphorylase / glucosamine-1-phosphate N-acetyltransferase: glmU (NP064_03900).

Modules complete in this genome
dTDP-L-Rha biosynthesis, Glc-1P => dTDP-L-Rha (M00793)
GDP-D-Rha4N biosynthesis, Fru-6P => GDP-D-Rha4N (M01006)
